Organism: Lotus japonicus
Source: MapMan bin assignment (PLAZA 5.0)

Genes assigned to this bin (1):
- Lj4g0026438

MapMan bin: Protein translocation > endoplasmic reticulum > co-translational insertion system > SRP (signal recognition particle) complex > component SRP68
Identifier: 23.3.1.1.6
Parent bin: Protein translocation > endoplasmic reticulum > co-translational insertion system > SRP (signal recognition particle) complex
